L-phenylalanine degradation in Robiginitalea biformata HTCC2501

Class: Amino-acid degradation. Proteins placed by automatic annotation (unreviewed entries).

Other members. Genes: RB2501_15884 (A4CLS4)
